Purine metabolism in Niabella ginsenosidivorans BS26
Subsystem of EMBL GEMs Niabella ginsenosidivorans BS26, a genome-scale metabolic model of Niabella ginsenosidivorans BS26. It holds 3 reactions and 2 genes.
The model file names no subsystems; reactions are grouped by the subsystem or pathway that their identifiers have in BiGG, VMH, KEGG or MetaCyc, so a group may be only a fragment of its pathway.

1. Allantoin transport in via proton symport (ALLTNt2r)
   Allantoin [extracellular space] + H+ [extracellular space] <-> Allantoin [cytosol] + H+ [cytosol]

2. Deoxyadenosine kinase (DADNK), EC 2.7.1.76
   ATP + Deoxyadenosine -> ADP + DAMP + H+  (cytosol)
   Genes: WP_067758537.1

3. Deoxyguanosine kinase (DGNSK), EC 2.7.1.113, 2.7.1.145, 2.7.1.74
   ATP + Deoxyguanosine -> ADP + DGMP + H+  (cytosol)
   Genes: WP_067752039.1

Genes: WP_067758537.1, WP_067752039.1